A KEGG organism pathway
Organism: Saccharolobus shibatae (Prokaryotes > Archaea > Thermoproteota > Saccharolobus)
The steps and any description are KEGG's general ones. This genome's genes are matched to them by orthology.

## Genes
- J5U23_03115: NADH ubiquinone oxidoreductase chain
- J5U23_02744: NADH-ubiquinone oxidoreductase chain
- J5U23_03114: NADH-ubiquinone oxidoreductase chain

This pathway is Oxidative phosphorylation - Saccharolobus shibatae.
KEGG pathway sshi00190
Class: Metabolism > Energy metabolism

## Modules complete in this genome
- Succinate dehydrogenase, prokaryotes (M00149)
